# Vesicle trafficking > post-Golgi trafficking > coat protein recruiting > ARF-GTPase guanyl-nucleotide exchange > ARF-GEF factor (GBF)

Organism: Vaccinium macrocarpon
Source: MapMan bin assignment (PLAZA 5.0)

Genes assigned to this bin (5):
vmacro05427 vmacro18173 vmacro06203 vmacro20882 vmacro05428

Identifier: 22.3.2.2.1
Parent bin: Vesicle trafficking > post-Golgi trafficking > coat protein recruiting > ARF-GTPase guanyl-nucleotide exchange
